# Protein homeostasis > ubiquitin-proteasome system > ubiquitin-fold protein conjugation > ubiquitin conjugation (ubiquitylation) > polyubiquitination > Ubc13-Uev1 conjugating E2 complex > component Uev1

Organism: Secale cereale
Source: MapMan bin assignment (PLAZA 5.0)

Genes assigned to this bin (3):
- GWHGASIY018376
- GWHGASIY024532
- GWHGASIY025800

Identifier: 19.2.2.1.5.1.2
Parent bin: Protein homeostasis > ubiquitin-proteasome system > ubiquitin-fold protein conjugation > ubiquitin conjugation (ubiquitylation) > polyubiquitination > Ubc13-Uev1 conjugating E2 complex
